Fatty acid biosynthesis in Nocardioides antri

Class: Lipid metabolism. Proteins placed by automatic annotation (unreviewed entries).

Member: beta-ketoacyl-[acyl-carrier-protein] synthase III (EC 2.3.1.180). Genes: fabH (F0U47_12955, A0A5B1M188)
  malonyl-[ACP] + acetyl-CoA + H(+) = 3-oxobutanoyl-[ACP] + CO2 + CoA [RHEA:12080]
Member: beta-ketoacyl-[acyl-carrier-protein] synthase I (EC 2.3.1.41); beta-ketoacyl-[acyl-carrier-protein] synthase II (EC 2.3.1.179). Genes: F0U47_12945 (A0A5B1M2K7)
  a fatty acyl-[ACP] + malonyl-[ACP] + H(+) = a 3-oxoacyl-[ACP] + holo-[ACP] + CO2 [RHEA:22836]
  (9Z)-hexadecenoyl-[ACP] + malonyl-[ACP] + H(+) = 3-oxo-(11Z)-octadecenoyl-[ACP] + holo-[ACP] + CO2 [RHEA:55040]
Other members. Genes: acpP (F0U47_12950, A0A5B1M3B4)
